Organism: Quercus lobata
Source: ValleyoakCyc enzyme list, placed on PMN pathways by enzyme name (computationally predicted pathway/genome database)

Reactions in order:
1. L-phenylalanine => trans-cinnamate + ammonium (EC 4.3.1.25, 4.3.1.24)
   enzyme: phenylalanine ammonia-lyase, encoded by QL07P044148, QL07P044165, QL08P055354, QL02P061264, QL02P061377, QL93P2013_0042, QL93P2013_0048
2. H+ + trans-cinnamate + dioxygen + NADPH => H2O + NADP+ + 4-coumarate (EC 1.14.13.11)
   enzyme: cinnamate 4-hydroxylase, encoded by QL01P024463, QL08P064922, QL08P064925, QL08P064950, QL08P064976, QL08P064982, QL11P008815

Genes (14): QL07P044148, QL07P044165, QL08P055354, QL02P061264, QL02P061377, QL93P2013_0042, QL93P2013_0048, C4H, QL08P064922, QL08P064925, QL08P064950, QL08P064976, QL08P064982, QL11P008815

The pathway described above is: phenylpropanoid biosynthesis, initial reactions

Identifier: PWY1F-467
Pathway class: Cinnamate Biosynthesis
Part of: superpathway of scopolin and esculin biosynthesis
Linked pathways: 4-coumarate -> free phenylpropanoid acid biosynthesis -> phenylpropanoid biosynthesis -> flavonoid biosynthesis
Evidence in the reference record: experimental
References: PMID 15276452, 9449848, 9235908

Summary (from the reference record of this pathway):
The enzyme catalyzing the reaction from phenylalanin to trans-cinnamate, i.e. phenylalanine ammonia-lyase (PAL) has been characterized in Arabidopsis thaliana [PMID 15276452]. The next step is catalyzed by a cytochrome P450 dependent monooxygenase, i.e. cinnamate-4-hydroxylase that has been found together with its corresponding reductase in Arabidopsis. Its molecular function has been confirmed as recombinant proteins in yeast [PMID 9449848] [PMID 9235908]. Coumarate is a branching compound that gives rise to a variety of secondary compounds such as flavonoids, stilbenes and lignin.
